A KEGG organism pathway
Organism: Streptomyces laurentii (Prokaryotes > Bacteria > Actinomycetota > Streptomyces)
Derived from the reference map by orthology, which does not show that the pathway is active here.

[Genes]
SLA_5206: transferase [K02851; EC 2.7.8.33, 2.7.8.35]

Name of this pathway: O-Antigen repeat unit biosynthesis - Streptomyces laurentii
KEGG pathway slau00542
Class: Metabolism > Glycan biosynthesis and metabolism
